L-serine biosynthesis in Methylotuvimicrobium alcaliphilum 20Z

Class: Amino-acid biosynthesis. Proteins placed by automatic annotation (unreviewed entries).

Sub-pathway: L-serine from 3-phospho-D-glycerate
Step 1 of 3: phosphoglycerate dehydrogenase (EC 1.1.1.95); 2-oxoglutarate reductase (EC 1.1.1.399). Genes: serA (MEALZ_1031, G4ST15)
  (2R)-3-phosphoglycerate + NAD(+) = 3-phosphooxypyruvate + NADH + H(+) [RHEA:12641]
  (R)-2-hydroxyglutarate + NAD(+) = 2-oxoglutarate + NADH + H(+) [RHEA:49612]
Step 2 of 3: phosphoserine transaminase (EC 2.6.1.52). Genes: serC (MEALZ_2499, G4SWG4)
  O-phospho-L-serine + 2-oxoglutarate = 3-phosphooxypyruvate + L-glutamate [RHEA:14329]
  4-(phosphooxy)-L-threonine + 2-oxoglutarate = (R)-3-hydroxy-2-oxo-4-phosphooxybutanoate + L-glutamate [RHEA:16573]
